# CYB5R2
Organism: Homo sapiens
Evidence: text mining, prediction, high-throughput screens or automatic expansion of pathway diagrams; not curated as such by hand
Identifier: Q6BCY4
Protein name: NADH-cytochrome b5 reductase 2

Text-mined or predicted regulation:
Transcription factors without a cited paper, each regulates transcription of CYB5R2: CTCF, E2F4, MITF [PAZAR, DoRothEA confidence D]